A KEGG organism pathway
Organism: Garra rufa (doctor fish) (Eukaryotes > Animals > Fishes > Cypriniformes) (part 11 of 15)
Projected from a reference pathway through KEGG orthologs, so not all of it need apply to this organism.

Genes:
* 141316544: 5S ribosomal RNA [K01981]
* 141316555: 5S ribosomal RNA [K01981]
* 141316563: 5S ribosomal RNA [K01981]
* 141316571: 5S ribosomal RNA [K01981]
* 141316579: 5S ribosomal RNA [K01981]
* 141316581: 5S ribosomal RNA [K01981]
* 141316582: 5S ribosomal RNA [K01981]
* 141316583: 5S ribosomal RNA [K01981]
* 141316584: 5S ribosomal RNA [K01981]
* 141316585: 5S ribosomal RNA [K01981]
* 141316586: 5S ribosomal RNA [K01981]
* 141316587: 5S ribosomal RNA [K01981]
* 141316588: 5S ribosomal RNA [K01981]
* 141316589: 5S ribosomal RNA [K01981]
* 141316590: 5S ribosomal RNA [K01981]
* 141316591: 5S ribosomal RNA [K01981]
* 141316592: 5S ribosomal RNA [K01981]
* 141316593: 5S ribosomal RNA [K01981]
* 141316594: 5S ribosomal RNA [K01981]
* 141316595: 5S ribosomal RNA [K01981]
* 141316597: 5S ribosomal RNA [K01981]
* 141316598: 5S ribosomal RNA [K01981]
* 141316599: 5S ribosomal RNA [K01981]
* 141316600: 5S ribosomal RNA [K01981]
* 141316601: 5S ribosomal RNA [K01981]
* 141316602: 5S ribosomal RNA [K01981]
* 141316603: 5S ribosomal RNA [K01981]
* 141316604: 5S ribosomal RNA [K01981]
* 141316606: 5S ribosomal RNA [K01981]
* 141316607: 5S ribosomal RNA [K01981]
* 141316608: 5S ribosomal RNA [K01981]
* 141316609: 5S ribosomal RNA [K01981]
* 141316611: 5S ribosomal RNA [K01981]
* 141316612: 5S ribosomal RNA [K01981]
* 141316616: 5S ribosomal RNA [K01981]
* 141316623: 5S ribosomal RNA [K01981]
* 141316625: 5S ribosomal RNA [K01981]
* 141316626: 5S ribosomal RNA [K01981]
* 141316627: 5S ribosomal RNA [K01981]
* 141316628: 5S ribosomal RNA [K01981]
* 141316629: 5S ribosomal RNA [K01981]
* 141316630: 5S ribosomal RNA [K01981]
* 141316631: 5S ribosomal RNA [K01981]
* 141316632: 5S ribosomal RNA [K01981]
* 141316634: 5S ribosomal RNA [K01981]
* 141316635: 5S ribosomal RNA [K01981]
* 141316636: 5S ribosomal RNA [K01981]
* 141316637: 5S ribosomal RNA [K01981]
* 141316638: 5S ribosomal RNA [K01981]
* 141316639: 5S ribosomal RNA [K01981]
* 141316640: 5S ribosomal RNA [K01981]
* 141316641: 5S ribosomal RNA [K01981]
* 141316642: 5S ribosomal RNA [K01981]
* 141316643: 5S ribosomal RNA [K01981]
* 141316644: 5S ribosomal RNA [K01981]
* 141316645: 5S ribosomal RNA [K01981]
* 141316646: 5S ribosomal RNA [K01981]
* 141316647: 5S ribosomal RNA [K01981]
* 141316648: 5S ribosomal RNA [K01981]
* 141316649: 5S ribosomal RNA [K01981]
* 141316650: 5S ribosomal RNA [K01981]
* 141316651: 5S ribosomal RNA [K01981]
* 141316652: 5S ribosomal RNA [K01981]
* 141316653: 5S ribosomal RNA [K01981]
* 141316654: 5S ribosomal RNA [K01981]
* 141316655: 5S ribosomal RNA [K01981]
* 141316656: 5S ribosomal RNA [K01981]
* 141316657: 5S ribosomal RNA [K01981]
* 141316658: 5S ribosomal RNA [K01981]
* 141316659: 5S ribosomal RNA [K01981]
* 141316660: 5S ribosomal RNA [K01981]
* 141316661: 5S ribosomal RNA [K01981]
* 141316662: 5S ribosomal RNA [K01981]
* 141316663: 5S ribosomal RNA [K01981]
* 141316664: 5S ribosomal RNA [K01981]
* 141316665: 5S ribosomal RNA [K01981]
* 141316666: 5S ribosomal RNA [K01981]
* 141316667: 5S ribosomal RNA [K01981]
* 141316668: 5S ribosomal RNA [K01981]
* 141316669: 5S ribosomal RNA [K01981]
* 141316670: 5S ribosomal RNA [K01981]
* 141316671: 5S ribosomal RNA [K01981]
* 141316672: 5S ribosomal RNA [K01981]
* 141316673: 5S ribosomal RNA [K01981]
* 141316674: 5S ribosomal RNA [K01981]
* 141316675: 5S ribosomal RNA [K01981]
* 141316676: 5S ribosomal RNA [K01981]
* 141316677: 5S ribosomal RNA [K01981]
* 141316678: 5S ribosomal RNA [K01981]
* 141316679: 5S ribosomal RNA [K01981]
* 141316680: 5S ribosomal RNA [K01981]
* 141316681: 5S ribosomal RNA [K01981]
* 141316682: 5S ribosomal RNA [K01981]
* 141316683: 5S ribosomal RNA [K01981]
* 141316684: 5S ribosomal RNA [K01981]
* 141316685: 5S ribosomal RNA [K01981]
* 141316686: 5S ribosomal RNA [K01981]
* 141316688: 5S ribosomal RNA [K01981]
* 141316697: 5S ribosomal RNA [K01981]
* 141316708: 5S ribosomal RNA [K01981]
* 141316718: 5S ribosomal RNA [K01981]
* 141316729: 5S ribosomal RNA [K01981]
* 141316740: 5S ribosomal RNA [K01981]
* 141316751: 5S ribosomal RNA [K01981]
* 141316760: 5S ribosomal RNA [K01981]
* 141316767: 5S ribosomal RNA [K01981]
* 141316769: 5S ribosomal RNA [K01981]
* 141316770: 5S ribosomal RNA [K01981]
* 141316771: 5S ribosomal RNA [K01981]
* 141316772: 5S ribosomal RNA [K01981]
* 141316773: 5S ribosomal RNA [K01981]
* 141316774: 5S ribosomal RNA [K01981]
* 141316775: 5S ribosomal RNA [K01981]
* 141316776: 5S ribosomal RNA [K01981]
* 141316777: 5S ribosomal RNA [K01981]
* 141316778: 5S ribosomal RNA [K01981]
* 141316779: 5S ribosomal RNA [K01981]
* 141316780: 5S ribosomal RNA [K01981]
* 141316781: 5S ribosomal RNA [K01981]
* 141316782: 5S ribosomal RNA [K01981]
* 141316783: 5S ribosomal RNA [K01981]
* 141316784: 5S ribosomal RNA [K01981]
* 141316786: 5S ribosomal RNA [K01981]
* 141316787: 5S ribosomal RNA [K01981]
* 141316788: 5S ribosomal RNA [K01981]
* 141316789: 5S ribosomal RNA [K01981]
* 141316790: 5S ribosomal RNA [K01981]
* 141316791: 5S ribosomal RNA [K01981]
* 141316792: 5S ribosomal RNA [K01981]
* 141316793: 5S ribosomal RNA [K01981]
* 141316794: 5S ribosomal RNA [K01981]
* 141316795: 5S ribosomal RNA [K01981]
* 141316796: 5S ribosomal RNA [K01981]
* 141316797: 5S ribosomal RNA [K01981]
* 141316798: 5S ribosomal RNA [K01981]
* 141316799: 5S ribosomal RNA [K01981]
* 141316800: 5S ribosomal RNA [K01981]
* 141316801: 5S ribosomal RNA [K01981]
* 141316802: 5S ribosomal RNA [K01981]
* 141316803: 5S ribosomal RNA [K01981]
* 141316804: 5S ribosomal RNA [K01981]
* 141316805: 5S ribosomal RNA [K01981]
* 141316806: 5S ribosomal RNA [K01981]
* 141316807: 5S ribosomal RNA [K01981]
* 141316808: 5S ribosomal RNA [K01981]
* 141316809: 5S ribosomal RNA [K01981]
* 141316810: 5S ribosomal RNA [K01981]
* 141316811: 5S ribosomal RNA [K01981]
* 141316812: 5S ribosomal RNA [K01981]
* 141316813: 5S ribosomal RNA [K01981]
* 141316814: 5S ribosomal RNA [K01981]
* 141316815: 5S ribosomal RNA [K01981]
* 141316816: 5S ribosomal RNA [K01981]
* 141316817: 5S ribosomal RNA [K01981]
* 141316818: 5S ribosomal RNA [K01981]
* 141316819: 5S ribosomal RNA [K01981]
* 141316826: 5S ribosomal RNA [K01981]
* 141316836: 5S ribosomal RNA [K01981]
* 141316847: 5S ribosomal RNA [K01981]
* 141316858: 5S ribosomal RNA [K01981]
* 141316869: 5S ribosomal RNA [K01981]
* 141316880: 5S ribosomal RNA [K01981]
* 141316891: 5S ribosomal RNA [K01981]
* 141316902: 5S ribosomal RNA [K01981]
* 141316913: 5S ribosomal RNA [K01981]
* 141316924: 5S ribosomal RNA [K01981]
* 141316930: 5S ribosomal RNA [K01981]
* 141316931: 5S ribosomal RNA [K01981]
* 141316932: 5S ribosomal RNA [K01981]
* 141316933: 5S ribosomal RNA [K01981]
* 141316934: 5S ribosomal RNA [K01981]
* 141316935: 5S ribosomal RNA [K01981]
* 141316936: 5S ribosomal RNA [K01981]
* 141316937: 5S ribosomal RNA [K01981]
* 141316938: 5S ribosomal RNA [K01981]
* 141316939: 5S ribosomal RNA [K01981]
* 141316940: 5S ribosomal RNA [K01981]
* 141316941: 5S ribosomal RNA [K01981]
* 141316942: 5S ribosomal RNA [K01981]
* 141316943: 5S ribosomal RNA [K01981]
* 141316944: 5S ribosomal RNA [K01981]
* 141316945: 5S ribosomal RNA [K01981]
* 141316947: 5S ribosomal RNA [K01981]
* 141316948: 5S ribosomal RNA [K01981]
* 141316949: 5S ribosomal RNA [K01981]
* 141316950: 5S ribosomal RNA [K01981]
* 141316951: 5S ribosomal RNA [K01981]
* 141316952: 5S ribosomal RNA [K01981]
* 141316953: 5S ribosomal RNA [K01981]
* 141316954: 5S ribosomal RNA [K01981]
* 141316955: 5S ribosomal RNA [K01981]
* 141316956: 5S ribosomal RNA [K01981]
* 141316957: 5S ribosomal RNA [K01981]
* 141316958: 5S ribosomal RNA [K01981]
* 141316959: 5S ribosomal RNA [K01981]
* 141316960: 5S ribosomal RNA [K01981]
* 141316961: 5S ribosomal RNA [K01981]
* 141316962: 5S ribosomal RNA [K01981]
* 141316963: 5S ribosomal RNA [K01981]
* 141316964: 5S ribosomal RNA [K01981]
* 141316965: 5S ribosomal RNA [K01981]
* 141316966: 5S ribosomal RNA [K01981]
* 141316967: 5S ribosomal RNA [K01981]
* 141316968: 5S ribosomal RNA [K01981]
* 141316969: 5S ribosomal RNA [K01981]
* 141316970: 5S ribosomal RNA [K01981]
* 141316971: 5S ribosomal RNA [K01981]
* 141316972: 5S ribosomal RNA [K01981]
* 141316973: 5S ribosomal RNA [K01981]
* 141316975: 5S ribosomal RNA [K01981]
* 141316978: 5S ribosomal RNA [K01981]
* 141316985: 5S ribosomal RNA [K01981]
* 141316991: 5S ribosomal RNA [K01981]
* 141316998: 5S ribosomal RNA [K01981]
* 141317004: 5S ribosomal RNA [K01981]
* 141317012: 5S ribosomal RNA [K01981]
* 141317020: 5S ribosomal RNA [K01981]
* 141317021: 5S ribosomal RNA [K01981]
* 141317022: 5S ribosomal RNA [K01981]
* 141317023: 5S ribosomal RNA [K01981]
* 141317024: 5S ribosomal RNA [K01981]
* 141317025: 5S ribosomal RNA [K01981]
* 141317026: 5S ribosomal RNA [K01981]
* 141317027: 5S ribosomal RNA [K01981]
* 141317028: 5S ribosomal RNA [K01981]
* 141317029: 5S ribosomal RNA [K01981]
* 141317030: 5S ribosomal RNA [K01981]
* 141317031: 5S ribosomal RNA [K01981]
* 141317032: 5S ribosomal RNA [K01981]
* 141317033: 5S ribosomal RNA [K01981]
* 141317034: 5S ribosomal RNA [K01981]
* 141317035: 5S ribosomal RNA [K01981]
* 141317036: 5S ribosomal RNA [K01981]
* 141317037: 5S ribosomal RNA [K01981]
* 141317038: 5S ribosomal RNA [K01981]
* 141317039: 5S ribosomal RNA [K01981]
* 141317040: 5S ribosomal RNA [K01981]
* 141317041: 5S ribosomal RNA [K01981]
* 141317042: 5S ribosomal RNA [K01981]
* 141317043: 5S ribosomal RNA [K01981]
* 141317044: 5S ribosomal RNA [K01981]
* 141317045: 5S ribosomal RNA [K01981]
* 141317046: 5S ribosomal RNA [K01981]
* 141317047: 5S ribosomal RNA [K01981]
* 141317048: 5S ribosomal RNA [K01981]
* 141317049: 5S ribosomal RNA [K01981]
* 141317050: 5S ribosomal RNA [K01981]
* 141317051: 5S ribosomal RNA [K01981]
* 141317052: 5S ribosomal RNA [K01981]
* 141317053: 5S ribosomal RNA [K01981]
* 141317054: 5S ribosomal RNA [K01981]
* 141317055: 5S ribosomal RNA [K01981]
* 141317056: 5S ribosomal RNA [K01981]
* 141317057: 5S ribosomal RNA [K01981]
* 141317062: 5S ribosomal RNA [K01981]
* 141317067: 5S ribosomal RNA [K01981]
* 141317075: 5S ribosomal RNA [K01981]
* 141317082: 5S ribosomal RNA [K01981]
* 141317089: 5S ribosomal RNA [K01981]
* 141317097: 5S ribosomal RNA [K01981]
* 141317105: 5S ribosomal RNA [K01981]
* 141317113: 5S ribosomal RNA [K01981]
* 141317120: 5S ribosomal RNA [K01981]
* 141317127: 5S ribosomal RNA [K01981]
* 141317135: 5S ribosomal RNA [K01981]
* 141317143: 5S ribosomal RNA [K01981]
* 141317150: 5S ribosomal RNA [K01981]
* 141317157: 5S ribosomal RNA [K01981]
* 141317165: 5S ribosomal RNA [K01981]
* 141317176: 5S ribosomal RNA [K01981]
* 141317187: 5S ribosomal RNA [K01981]
* 141317197: 5S ribosomal RNA [K01981]
* 141317205: 5S ribosomal RNA [K01981]
* 141317212: 5S ribosomal RNA [K01981]
* 141317220: 5S ribosomal RNA [K01981]
* 141317229: 5S ribosomal RNA [K01981]
* 141317236: 5S ribosomal RNA [K01981]
* 141317244: 5S ribosomal RNA [K01981]
* 141317253: 5S ribosomal RNA [K01981]
* 141317260: 5S ribosomal RNA [K01981]
* 141317268: 5S ribosomal RNA [K01981]
* 141317276: 5S ribosomal RNA [K01981]
* 141317284: 5S ribosomal RNA [K01981]
* 141317292: 5S ribosomal RNA [K01981]
* 141317300: 5S ribosomal RNA [K01981]
* 141317308: 5S ribosomal RNA [K01981]
* 141317317: 5S ribosomal RNA [K01981]
* 141317323: 5S ribosomal RNA [K01981]
* 141317331: 5S ribosomal RNA [K01981]
* 141317339: 5S ribosomal RNA [K01981]
* 141317347: 5S ribosomal RNA [K01981]
* 141317355: 5S ribosomal RNA [K01981]
* 141317362: 5S ribosomal RNA [K01981]
* 141317369: 5S ribosomal RNA [K01981]
* 141317375: 5S ribosomal RNA [K01981]
* 141317382: 5S ribosomal RNA [K01981]
* 141317389: 5S ribosomal RNA [K01981]
* 141317397: 5S ribosomal RNA [K01981]
* 141317404: 5S ribosomal RNA [K01981]
* 141317410: 5S ribosomal RNA [K01981]
* 141317418: 5S ribosomal RNA [K01981]
* 141317420: 5S ribosomal RNA [K01981]
* 141317421: 5S ribosomal RNA [K01981]
* 141317422: 5S ribosomal RNA [K01981]
* 141317423: 5S ribosomal RNA [K01981]
* 141317424: 5S ribosomal RNA [K01981]
* 141317425: 5S ribosomal RNA [K01981]
* 141317426: 5S ribosomal RNA [K01981]
* 141317427: 5S ribosomal RNA [K01981]
* 141317428: 5S ribosomal RNA [K01981]
* 141317429: 5S ribosomal RNA [K01981]
* 141317430: 5S ribosomal RNA [K01981]
* 141317431: 5S ribosomal RNA [K01981]
* 141317432: 5S ribosomal RNA [K01981]
* 141317433: 5S ribosomal RNA [K01981]
* 141317434: 5S ribosomal RNA [K01981]
* 141317436: 5S ribosomal RNA [K01981]
* 141317437: 5S ribosomal RNA [K01981]
* 141317438: 5S ribosomal RNA [K01981]
* 141317439: 5S ribosomal RNA [K01981]
* 141317440: 5S ribosomal RNA [K01981]
* 141317441: 5S ribosomal RNA [K01981]
* 141317442: 5S ribosomal RNA [K01981]
* 141317443: 5S ribosomal RNA [K01981]
* 141317444: 5S ribosomal RNA [K01981]
* 141317445: 5S ribosomal RNA [K01981]
* 141317446: 5S ribosomal RNA [K01981]
* 141317447: 5S ribosomal RNA [K01981]
* 141317448: 5S ribosomal RNA [K01981]
* 141317449: 5S ribosomal RNA [K01981]
* 141317450: 5S ribosomal RNA [K01981]
* 141317453: 5S ribosomal RNA [K01981]
* 141317454: 5S ribosomal RNA [K01981]
* 141317455: 5S ribosomal RNA [K01981]
* 141317456: 5S ribosomal RNA [K01981]
* 141317457: 5S ribosomal RNA [K01981]
* 141317458: 5S ribosomal RNA [K01981]
* 141317459: 5S ribosomal RNA [K01981]
* 141317460: 5S ribosomal RNA [K01981]
* 141317461: 5S ribosomal RNA [K01981]
* 141317462: 5S ribosomal RNA [K01981]
* 141317463: 5S ribosomal RNA [K01981]
* 141317464: 5S ribosomal RNA [K01981]
* 141317465: 5S ribosomal RNA [K01981]
* 141317466: 5S ribosomal RNA [K01981]
* 141317467: 5S ribosomal RNA [K01981]
* 141317469: 5S ribosomal RNA [K01981]
* 141317470: 5S ribosomal RNA [K01981]
* 141317471: 5S ribosomal RNA [K01981]
* 141317472: 5S ribosomal RNA [K01981]
* 141317473: 5S ribosomal RNA [K01981]
* 141317474: 5S ribosomal RNA [K01981]
* 141317475: 5S ribosomal RNA [K01981]
* 141317476: 5S ribosomal RNA [K01981]
* 141317477: 5S ribosomal RNA [K01981]
* 141317478: 5S ribosomal RNA [K01981]
* 141317479: 5S ribosomal RNA [K01981]
* 141317480: 5S ribosomal RNA [K01981]
* 141317481: 5S ribosomal RNA [K01981]
* 141317482: 5S ribosomal RNA [K01981]
* 141317483: 5S ribosomal RNA [K01981]
* 141317485: 5S ribosomal RNA [K01981]
* 141317486: 5S ribosomal RNA [K01981]
* 141317487: 5S ribosomal RNA [K01981]
* 141317488: 5S ribosomal RNA [K01981]
* 141317489: 5S ribosomal RNA [K01981]
* 141317490: 5S ribosomal RNA [K01981]
* 141317491: 5S ribosomal RNA [K01981]
* 141317492: 5S ribosomal RNA [K01981]
* 141317493: 5S ribosomal RNA [K01981]
* 141317494: 5S ribosomal RNA [K01981]
* 141317495: 5S ribosomal RNA [K01981]
* 141317496: 5S ribosomal RNA [K01981]
* 141317497: 5S ribosomal RNA [K01981]
* 141317498: 5S ribosomal RNA [K01981]
* 141317499: 5S ribosomal RNA [K01981]
* 141317501: 5S ribosomal RNA [K01981]
* 141317502: 5S ribosomal RNA [K01981]
* 141317503: 5S ribosomal RNA [K01981]
* 141317504: 5S ribosomal RNA [K01981]
* 141317505: 5S ribosomal RNA [K01981]
* 141317506: 5S ribosomal RNA [K01981]
* 141317507: 5S ribosomal RNA [K01981]
* 141317508: 5S ribosomal RNA [K01981]
* 141317509: 5S ribosomal RNA [K01981]
* 141317510: 5S ribosomal RNA [K01981]
* 141317511: 5S ribosomal RNA [K01981]
* 141317512: 5S ribosomal RNA [K01981]
* 141317513: 5S ribosomal RNA [K01981]
* 141317514: 5S ribosomal RNA [K01981]
* 141317515: 5S ribosomal RNA [K01981]
* 141317517: 5S ribosomal RNA [K01981]
* 141317518: 5S ribosomal RNA [K01981]
* 141317519: 5S ribosomal RNA [K01981]
* 141317520: 5S ribosomal RNA [K01981]
* 141317522: 5S ribosomal RNA [K01981]
* 141317523: 5S ribosomal RNA [K01981]
* 141317524: 5S ribosomal RNA [K01981]
* 141317525: 5S ribosomal RNA [K01981]
* 141317526: 5S ribosomal RNA [K01981]
* 141317527: 5S ribosomal RNA [K01981]
* 141317528: 5S ribosomal RNA [K01981]
* 141317529: 5S ribosomal RNA [K01981]
* 141317530: 5S ribosomal RNA [K01981]
* 141317531: 5S ribosomal RNA [K01981]
* 141317533: 5S ribosomal RNA [K01981]
* 141317534: 5S ribosomal RNA [K01981]
* 141317535: 5S ribosomal RNA [K01981]
* 141317536: 5S ribosomal RNA [K01981]
* 141317537: 5S ribosomal RNA [K01981]
* 141317538: 5S ribosomal RNA [K01981]
* 141317539: 5S ribosomal RNA [K01981]
* 141317540: 5S ribosomal RNA [K01981]
* 141317541: 5S ribosomal RNA [K01981]
* 141317542: 5S ribosomal RNA [K01981]
* 141317543: 5S ribosomal RNA [K01981]
* 141317544: 5S ribosomal RNA [K01981]
* 141317545: 5S ribosomal RNA [K01981]
* 141317546: 5S ribosomal RNA [K01981]
* 141317547: 5S ribosomal RNA [K01981]
* 141317549: 5S ribosomal RNA [K01981]
* 141317550: 5S ribosomal RNA [K01981]
* 141317551: 5S ribosomal RNA [K01981]
* 141317552: 5S ribosomal RNA [K01981]
* 141317553: 5S ribosomal RNA [K01981]
* 141317554: 5S ribosomal RNA [K01981]
* 141317555: 5S ribosomal RNA [K01981]
* 141317556: 5S ribosomal RNA [K01981]
* 141317557: 5S ribosomal RNA [K01981]
* 141317558: 5S ribosomal RNA [K01981]
* 141317559: 5S ribosomal RNA [K01981]
* 141317560: 5S ribosomal RNA [K01981]
* 141317561: 5S ribosomal RNA [K01981]
* 141317562: 5S ribosomal RNA [K01981]
* 141317563: 5S ribosomal RNA [K01981]
* 141317565: 5S ribosomal RNA [K01981]
* 141317566: 5S ribosomal RNA [K01981]
* 141317567: 5S ribosomal RNA [K01981]
* 141317568: 5S ribosomal RNA [K01981]
* 141317569: 5S ribosomal RNA [K01981]
* 141317570: 5S ribosomal RNA [K01981]
* 141317571: 5S ribosomal RNA [K01981]
* 141317572: 5S ribosomal RNA [K01981]
* 141317573: 5S ribosomal RNA [K01981]
* 141317574: 5S ribosomal RNA [K01981]
* 141317575: 5S ribosomal RNA [K01981]
* 141317576: 5S ribosomal RNA [K01981]
* 141317577: 5S ribosomal RNA [K01981]
* 141317578: 5S ribosomal RNA [K01981]
* 141317579: 5S ribosomal RNA [K01981]
* 141317581: 5S ribosomal RNA [K01981]
* 141317582: 5S ribosomal RNA [K01981]
* 141317583: 5S ribosomal RNA [K01981]
* 141317584: 5S ribosomal RNA [K01981]
* 141317585: 5S ribosomal RNA [K01981]
* 141317586: 5S ribosomal RNA [K01981]
* 141317587: 5S ribosomal RNA [K01981]
* 141317588: 5S ribosomal RNA [K01981]
* 141317589: 5S ribosomal RNA [K01981]
* 141317590: 5S ribosomal RNA [K01981]
* 141317591: 5S ribosomal RNA [K01981]
* 141317592: 5S ribosomal RNA [K01981]
* 141317593: 5S ribosomal RNA [K01981]
* 141317594: 5S ribosomal RNA [K01981]
* 141317595: 5S ribosomal RNA [K01981]
* 141317597: 5S ribosomal RNA [K01981]
* 141317598: 5S ribosomal RNA [K01981]
* 141317599: 5S ribosomal RNA [K01981]
* 141317600: 5S ribosomal RNA [K01981]
* 141317601: 5S ribosomal RNA [K01981]
* 141317602: 5S ribosomal RNA [K01981]
* 141317603: 5S ribosomal RNA [K01981]
* 141317604: 5S ribosomal RNA [K01981]
* 141317605: 5S ribosomal RNA [K01981]
* 141317606: 5S ribosomal RNA [K01981]
* 141317607: 5S ribosomal RNA [K01981]
* 141317608: 5S ribosomal RNA [K01981]
* 141317609: 5S ribosomal RNA [K01981]
* 141317610: 5S ribosomal RNA [K01981]
* 141317611: 5S ribosomal RNA [K01981]
* 141317614: 5S ribosomal RNA [K01981]
* 141317615: 5S ribosomal RNA [K01981]
* 141317616: 5S ribosomal RNA [K01981]
* 141317617: 5S ribosomal RNA [K01981]
* 141317618: 5S ribosomal RNA [K01981]
* 141317619: 5S ribosomal RNA [K01981]
* 141317620: 5S ribosomal RNA [K01981]
* 141317621: 5S ribosomal RNA [K01981]
* 141317622: 5S ribosomal RNA [K01981]
* 141317623: 5S ribosomal RNA [K01981]
* 141317624: 5S ribosomal RNA [K01981]
* 141317625: 5S ribosomal RNA [K01981]
* 141317626: 5S ribosomal RNA [K01981]
* 141317630: 5S ribosomal RNA [K01981]
* 141317631: 5S ribosomal RNA [K01981]
* 141317632: 5S ribosomal RNA [K01981]
* 141317633: 5S ribosomal RNA [K01981]
* 141317634: 5S ribosomal RNA [K01981]
* 141317635: 5S ribosomal RNA [K01981]
* 141317636: 5S ribosomal RNA [K01981]
* 141317637: 5S ribosomal RNA [K01981]
* 141317638: 5S ribosomal RNA [K01981]
* 141317639: 5S ribosomal RNA [K01981]
* 141317640: 5S ribosomal RNA [K01981]
* 141317641: 5S ribosomal RNA [K01981]
* 141317642: 5S ribosomal RNA [K01981]
* 141317643: 5S ribosomal RNA [K01981]
* 141317644: 5S ribosomal RNA [K01981]
* 141317646: 5S ribosomal RNA [K01981]
* 141317647: 5S ribosomal RNA [K01981]
* 141317648: 5S ribosomal RNA [K01981]
* 141317649: 5S ribosomal RNA [K01981]
* 141317650: 5S ribosomal RNA [K01981]
* 141317651: 5S ribosomal RNA [K01981]
* 141317652: 5S ribosomal RNA [K01981]
* 141317653: 5S ribosomal RNA [K01981]
* 141317654: 5S ribosomal RNA [K01981]
* 141317655: 5S ribosomal RNA [K01981]
* 141317656: 5S ribosomal RNA [K01981]
* 141317657: 5S ribosomal RNA [K01981]
* 141317658: 5S ribosomal RNA [K01981]
* 141317659: 5S ribosomal RNA [K01981]
* 141317660: 5S ribosomal RNA [K01981]
* 141317662: 5S ribosomal RNA [K01981]
* 141317663: 5S ribosomal RNA [K01981]
* 141317664: 5S ribosomal RNA [K01981]
* 141317665: 5S ribosomal RNA [K01981]
* 141317666: 5S ribosomal RNA [K01981]
* 141317667: 5S ribosomal RNA [K01981]
* 141317668: 5S ribosomal RNA [K01981]
* 141317669: 5S ribosomal RNA [K01981]
* 141317670: 5S ribosomal RNA [K01981]
* 141317671: 5S ribosomal RNA [K01981]
* 141317672: 5S ribosomal RNA [K01981]
* 141317673: 5S ribosomal RNA [K01981]
* 141317674: 5S ribosomal RNA [K01981]
* 141317675: 5S ribosomal RNA [K01981]
* 141317676: 5S ribosomal RNA [K01981]
* 141317678: 5S ribosomal RNA [K01981]
* 141317679: 5S ribosomal RNA [K01981]
* 141317680: 5S ribosomal RNA [K01981]
* 141317681: 5S ribosomal RNA [K01981]
* 141317682: 5S ribosomal RNA [K01981]
* 141317683: 5S ribosomal RNA [K01981]
* 141317685: 5S ribosomal RNA [K01981]
* 141317687: 5S ribosomal RNA [K01981]
* 141317688: 5S ribosomal RNA [K01981]
* 141317689: 5S ribosomal RNA [K01981]
* 141317690: 5S ribosomal RNA [K01981]
* 141317691: 5S ribosomal RNA [K01981]
* 141317692: 5S ribosomal RNA [K01981]
* 141317694: 5S ribosomal RNA [K01981]
* 141317695: 5S ribosomal RNA [K01981]
* 141317696: 5S ribosomal RNA [K01981]
* 141317697: 5S ribosomal RNA [K01981]
* 141317698: 5S ribosomal RNA [K01981]
* 141317699: 5S ribosomal RNA [K01981]
* 141317700: 5S ribosomal RNA [K01981]
* 141317701: 5S ribosomal RNA [K01981]
* 141317702: 5S ribosomal RNA [K01981]
* 141317703: 5S ribosomal RNA [K01981]
* 141317704: 5S ribosomal RNA [K01981]
* 141317705: 5S ribosomal RNA [K01981]
* 141317707: 5S ribosomal RNA [K01981]
* 141317708: 5S ribosomal RNA [K01981]
* 141317710: 5S ribosomal RNA [K01981]
* 141317711: 5S ribosomal RNA [K01981]
* 141317712: 5S ribosomal RNA [K01981]
* 141317713: 5S ribosomal RNA [K01981]
* 141317714: 5S ribosomal RNA [K01981]
* 141317715: 5S ribosomal RNA [K01981]
* 141317716: 5S ribosomal RNA [K01981]
* 141317717: 5S ribosomal RNA [K01981]
* 141317718: 5S ribosomal RNA [K01981]
* 141317719: 5S ribosomal RNA [K01981]
* 141317720: 5S ribosomal RNA [K01981]
* 141317721: 5S ribosomal RNA [K01981]
* 141317722: 5S ribosomal RNA [K01981]
* 141317723: 5S ribosomal RNA [K01981]
* 141317724: 5S ribosomal RNA [K01981]
* 141317725: 5S ribosomal RNA [K01981]
* 141317726: 5S ribosomal RNA [K01981]
* 141317727: 5S ribosomal RNA [K01981]
* 141317728: 5S ribosomal RNA [K01981]
* 141317729: 5S ribosomal RNA [K01981]
* 141317730: 5S ribosomal RNA [K01981]
* 141317731: 5S ribosomal RNA [K01981]
* 141317732: 5S ribosomal RNA [K01981]
* 141317733: 5S ribosomal RNA [K01981]
* 141317734: 5S ribosomal RNA [K01981]
* 141317736: 5S ribosomal RNA [K01981]
* 141317737: 5S ribosomal RNA [K01981]
* 141317738: 5S ribosomal RNA [K01981]
* 141317739: 5S ribosomal RNA [K01981]
* 141317740: 5S ribosomal RNA [K01981]
* 141317741: 5S ribosomal RNA [K01981]
* 141317742: 5S ribosomal RNA [K01981]
* 141317743: 5S ribosomal RNA [K01981]
* 141317744: 5S ribosomal RNA [K01981]
* 141317745: 5S ribosomal RNA [K01981]
* 141317746: 5S ribosomal RNA [K01981]
* 141317747: 5S ribosomal RNA [K01981]
* 141317748: 5S ribosomal RNA [K01981]
* 141317749: 5S ribosomal RNA [K01981]
* 141317750: 5S ribosomal RNA [K01981]
* 141317752: 5S ribosomal RNA [K01981]
* 141317753: 5S ribosomal RNA [K01981]
* 141317754: 5S ribosomal RNA [K01981]
* 141317755: 5S ribosomal RNA [K01981]
* 141317756: 5S ribosomal RNA [K01981]
* 141317757: 5S ribosomal RNA [K01981]
* 141317758: 5S ribosomal RNA [K01981]
* 141317759: 5S ribosomal RNA [K01981]
* 141317760: 5S ribosomal RNA [K01981]
* 141317761: 5S ribosomal RNA [K01981]
* 141317762: 5S ribosomal RNA [K01981]
* 141317763: 5S ribosomal RNA [K01981]
* 141317764: 5S ribosomal RNA [K01981]
* 141317765: 5S ribosomal RNA [K01981]
* 141317766: 5S ribosomal RNA [K01981]
* 141317768: 5S ribosomal RNA [K01981]
* 141317769: 5S ribosomal RNA [K01981]
* 141317770: 5S ribosomal RNA [K01981]
* 141317771: 5S ribosomal RNA [K01981]
* 141317772: 5S ribosomal RNA [K01981]
* 141317774: 5S ribosomal RNA [K01981]
* 141317775: 5S ribosomal RNA [K01981]
* 141317776: 5S ribosomal RNA [K01981]
* 141317777: 5S ribosomal RNA [K01981]
* 141317778: 5S ribosomal RNA [K01981]
* 141317779: 5S ribosomal RNA [K01981]
* 141317780: 5S ribosomal RNA [K01981]
* 141317781: 5S ribosomal RNA [K01981]
* 141317782: 5S ribosomal RNA [K01981]
* 141317783: 5S ribosomal RNA [K01981]
* 141317785: 5S ribosomal RNA [K01981]
* 141317786: 5S ribosomal RNA [K01981]
* 141317787: 5S ribosomal RNA [K01981]
* 141317788: 5S ribosomal RNA [K01981]
* 141317789: 5S ribosomal RNA [K01981]
* 141317790: 5S ribosomal RNA [K01981]
* 141317791: 5S ribosomal RNA [K01981]
* 141317792: 5S ribosomal RNA [K01981]
* 141317793: 5S ribosomal RNA [K01981]
* 141317794: 5S ribosomal RNA [K01981]
* 141317795: 5S ribosomal RNA [K01981]
* 141317796: 5S ribosomal RNA [K01981]
* 141317797: 5S ribosomal RNA [K01981]
* 141317798: 5S ribosomal RNA [K01981]
* 141317799: 5S ribosomal RNA [K01981]
* 141317801: 5S ribosomal RNA [K01981]
* 141317802: 5S ribosomal RNA [K01981]
* 141317803: 5S ribosomal RNA [K01981]
* 141317804: 5S ribosomal RNA [K01981]
* 141317805: 5S ribosomal RNA [K01981]
* 141317806: 5S ribosomal RNA [K01981]
* 141317807: 5S ribosomal RNA [K01981]
* 141317808: 5S ribosomal RNA [K01981]
* 141317809: 5S ribosomal RNA [K01981]
* 141317811: 5S ribosomal RNA [K01981]
* 141317812: 5S ribosomal RNA [K01981]
* 141317813: 5S ribosomal RNA [K01981]
* 141317814: 5S ribosomal RNA [K01981]
* 141317815: 5S ribosomal RNA [K01981]
* 141317817: 5S ribosomal RNA [K01981]
* 141317818: 5S ribosomal RNA [K01981]
* 141317819: 5S ribosomal RNA [K01981]
* 141317820: 5S ribosomal RNA [K01981]
* 141317821: 5S ribosomal RNA [K01981]
* 141317822: 5S ribosomal RNA [K01981]
* 141317823: 5S ribosomal RNA [K01981]
* 141317824: 5S ribosomal RNA [K01981]
* 141317825: 5S ribosomal RNA [K01981]
* 141317826: 5S ribosomal RNA [K01981]
* 141317827: 5S ribosomal RNA [K01981]
* 141317828: 5S ribosomal RNA [K01981]
* 141317829: 5S ribosomal RNA [K01981]
* 141317830: 5S ribosomal RNA [K01981]
* 141317831: 5S ribosomal RNA [K01981]
* 141317832: 5S ribosomal RNA [K01981]
* 141317833: 5S ribosomal RNA [K01981]
* 141317834: 5S ribosomal RNA [K01981]
* 141317835: 5S ribosomal RNA [K01981]
* 141317836: 5S ribosomal RNA [K01981]
* 141317837: 5S ribosomal RNA [K01981]
* 141317838: 5S ribosomal RNA [K01981]
* 141317839: 5S ribosomal RNA [K01981]
* 141317840: 5S ribosomal RNA [K01981]
* 141317841: 5S ribosomal RNA [K01981]
* 141317842: 5S ribosomal RNA [K01981]
* 141317843: 5S ribosomal RNA [K01981]
* 141317844: 5S ribosomal RNA [K01981]
* 141317845: 5S ribosomal RNA [K01981]
* 141317846: 5S ribosomal RNA [K01981]
* 141317848: 5S ribosomal RNA [K01981]
* 141317849: 5S ribosomal RNA [K01981]
* 141317850: 5S ribosomal RNA [K01981]
* 141317851: 5S ribosomal RNA [K01981]
* 141317852: 5S ribosomal RNA [K01981]
* 141317853: 5S ribosomal RNA [K01981]
* 141317854: 5S ribosomal RNA [K01981]
* 141317855: 5S ribosomal RNA [K01981]
* 141317856: 5S ribosomal RNA [K01981]
* 141317857: 5S ribosomal RNA [K01981]
* 141317858: 5S ribosomal RNA [K01981]
* 141317859: 5S ribosomal RNA [K01981]
* 141317860: 5S ribosomal RNA [K01981]
* 141317861: 5S ribosomal RNA [K01981]
* 141317862: 5S ribosomal RNA [K01981]
* 141317864: 5S ribosomal RNA [K01981]
* 141317865: 5S ribosomal RNA [K01981]
* 141317866: 5S ribosomal RNA [K01981]
* 141317867: 5S ribosomal RNA [K01981]
* 141317868: 5S ribosomal RNA [K01981]
* 141317869: 5S ribosomal RNA [K01981]
* 141317870: 5S ribosomal RNA [K01981]
* 141317871: 5S ribosomal RNA [K01981]
* 141317872: 5S ribosomal RNA [K01981]
* 141317873: 5S ribosomal RNA [K01981]
* 141317874: 5S ribosomal RNA [K01981]
* 141317875: 5S ribosomal RNA [K01981]
* 141317876: 5S ribosomal RNA [K01981]
* 141317877: 5S ribosomal RNA [K01981]
* 141317878: 5S ribosomal RNA [K01981]
* 141317880: 5S ribosomal RNA [K01981]
* 141317881: 5S ribosomal RNA [K01981]
* 141317882: 5S ribosomal RNA [K01981]
* 141317883: 5S ribosomal RNA [K01981]
* 141317884: 5S ribosomal RNA [K01981]
* 141317885: 5S ribosomal RNA [K01981]
* 141317886: 5S ribosomal RNA [K01981]
* 141317887: 5S ribosomal RNA [K01981]
* 141317888: 5S ribosomal RNA [K01981]
* 141317889: 5S ribosomal RNA [K01981]
* 141317890: 5S ribosomal RNA [K01981]
* 141317891: 5S ribosomal RNA [K01981]
* 141317892: 5S ribosomal RNA [K01981]
* 141317893: 5S ribosomal RNA [K01981]
* 141317894: 5S ribosomal RNA [K01981]
* 141317896: 5S ribosomal RNA [K01981]
* 141317897: 5S ribosomal RNA [K01981]
* 141317898: 5S ribosomal RNA [K01981]
* 141317899: 5S ribosomal RNA [K01981]
* 141317900: 5S ribosomal RNA [K01981]
* 141317901: 5S ribosomal RNA [K01981]
* 141317902: 5S ribosomal RNA [K01981]
* 141317903: 5S ribosomal RNA [K01981]
* 141317904: 5S ribosomal RNA [K01981]
* 141317905: 5S ribosomal RNA [K01981]
* 141317906: 5S ribosomal RNA [K01981]
* 141317907: 5S ribosomal RNA [K01981]
* 141317908: 5S ribosomal RNA [K01981]
* 141317909: 5S ribosomal RNA [K01981]
* 141317910: 5S ribosomal RNA [K01981]
* 141317912: 5S ribosomal RNA [K01981]
* 141317913: 5S ribosomal RNA [K01981]
* 141317914: 5S ribosomal RNA [K01981]
* 141317915: 5S ribosomal RNA [K01981]
* 141317916: 5S ribosomal RNA [K01981]
* 141317917: 5S ribosomal RNA [K01981]
* 141317918: 5S ribosomal RNA [K01981]
* 141317919: 5S ribosomal RNA [K01981]
* 141317920: 5S ribosomal RNA [K01981]
* 141317921: 5S ribosomal RNA [K01981]
* 141317922: 5S ribosomal RNA [K01981]
* 141317923: 5S ribosomal RNA [K01981]
* 141317924: 5S ribosomal RNA [K01981]
* 141317925: 5S ribosomal RNA [K01981]
* 141317926: 5S ribosomal RNA [K01981]
* 141317928: 5S ribosomal RNA [K01981]
* 141317929: 5S ribosomal RNA [K01981]
* 141317930: 5S ribosomal RNA [K01981]
* 141317931: 5S ribosomal RNA [K01981]
* 141317932: 5S ribosomal RNA [K01981]
* 141317934: 5S ribosomal RNA [K01981]
* 141317935: 5S ribosomal RNA [K01981]
* 141317936: 5S ribosomal RNA [K01981]
* 141317937: 5S ribosomal RNA [K01981]
* 141317938: 5S ribosomal RNA [K01981]
* 141317939: 5S ribosomal RNA [K01981]
* 141317940: 5S ribosomal RNA [K01981]
* 141317941: 5S ribosomal RNA [K01981]
* 141317942: 5S ribosomal RNA [K01981]
* 141317943: 5S ribosomal RNA [K01981]
* 141317945: 5S ribosomal RNA [K01981]
* 141317946: 5S ribosomal RNA [K01981]
* 141317947: 5S ribosomal RNA [K01981]
* 141317948: 5S ribosomal RNA [K01981]
* 141317949: 5S ribosomal RNA [K01981]
* 141317950: 5S ribosomal RNA [K01981]
* 141317951: 5S ribosomal RNA [K01981]
* 141317952: 5S ribosomal RNA [K01981]
* 141317953: 5S ribosomal RNA [K01981]
* 141317954: 5S ribosomal RNA [K01981]
* 141317955: 5S ribosomal RNA [K01981]
* 141317956: 5S ribosomal RNA [K01981]
* 141317957: 5S ribosomal RNA [K01981]
* 141317958: 5S ribosomal RNA [K01981]
* 141317959: 5S ribosomal RNA [K01981]
* 141317961: 5S ribosomal RNA [K01981]
* 141317962: 5S ribosomal RNA [K01981]
* 141317963: 5S ribosomal RNA [K01981]
* 141317964: 5S ribosomal RNA [K01981]
* 141317965: 5S ribosomal RNA [K01981]
* 141317966: 5S ribosomal RNA [K01981]
* 141317967: 5S ribosomal RNA [K01981]
* 141317968: 5S ribosomal RNA [K01981]
* 141317969: 5S ribosomal RNA [K01981]
* 141317970: 5S ribosomal RNA [K01981]
* 141317971: 5S ribosomal RNA [K01981]
* 141317972: 5S ribosomal RNA [K01981]
* 141317973: 5S ribosomal RNA [K01981]
* 141317974: 5S ribosomal RNA [K01981]
* 141317975: 5S ribosomal RNA [K01981]
* 141317977: 5S ribosomal RNA [K01981]
* 141317978: 5S ribosomal RNA [K01981]
* 141317979: 5S ribosomal RNA [K01981]
* 141317980: 5S ribosomal RNA [K01981]
* 141317981: 5S ribosomal RNA [K01981]
* 141317982: 5S ribosomal RNA [K01981]
* 141317983: 5S ribosomal RNA [K01981]
* 141317984: 5S ribosomal RNA [K01981]
* 141317985: 5S ribosomal RNA [K01981]
* 141317986: 5S ribosomal RNA [K01981]
* 141317987: 5S ribosomal RNA [K01981]
* 141317988: 5S ribosomal RNA [K01981]
* 141317989: 5S ribosomal RNA [K01981]
* 141317990: 5S ribosomal RNA [K01981]
* 141317991: 5S ribosomal RNA [K01981]
* 141317993: 5S ribosomal RNA [K01981]
* 141317994: 5S ribosomal RNA [K01981]
* 141317995: 5S ribosomal RNA [K01981]
* 141317996: 5S ribosomal RNA [K01981]
* 141317997: 5S ribosomal RNA [K01981]
* 141317998: 5S ribosomal RNA [K01981]
* 141317999: 5S ribosomal RNA [K01981]
* 141318000: 5S ribosomal RNA [K01981]
* 141318001: 5S ribosomal RNA [K01981]
* 141318002: 5S ribosomal RNA [K01981]
* 141318003: 5S ribosomal RNA [K01981]
* 141318004: 5S ribosomal RNA [K01981]
* 141318005: 5S ribosomal RNA [K01981]
* 141318006: 5S ribosomal RNA [K01981]
* 141318007: 5S ribosomal RNA [K01981]
* 141318009: 5S ribosomal RNA [K01981]
* 141318010: 5S ribosomal RNA [K01981]
* 141318011: 5S ribosomal RNA [K01981]
* 141318012: 5S ribosomal RNA [K01981]
* 141318013: 5S ribosomal RNA [K01981]
* 141318014: 5S ribosomal RNA [K01981]
* 141318015: 5S ribosomal RNA [K01981]
* 141318016: 5S ribosomal RNA [K01981]
* 141318017: 5S ribosomal RNA [K01981]
* 141318018: 5S ribosomal RNA [K01981]
* 141318019: 5S ribosomal RNA [K01981]
* 141318020: 5S ribosomal RNA [K01981]
* 141318021: 5S ribosomal RNA [K01981]
* 141318022: 5S ribosomal RNA [K01981]
* 141318023: 5S ribosomal RNA [K01981]
* 141318025: 5S ribosomal RNA [K01981]
* 141318026: 5S ribosomal RNA [K01981]
* 141318027: 5S ribosomal RNA [K01981]
* 141318028: 5S ribosomal RNA [K01981]
* 141318029: 5S ribosomal RNA [K01981]
* 141318030: 5S ribosomal RNA [K01981]
* 141318031: 5S ribosomal RNA [K01981]
* 141318032: 5S ribosomal RNA [K01981]
* 141318033: 5S ribosomal RNA [K01981]
* 141318034: 5S ribosomal RNA [K01981]
* 141318035: 5S ribosomal RNA [K01981]
* 141318036: 5S ribosomal RNA [K01981]
* 141318037: 5S ribosomal RNA [K01981]
* 141318038: 5S ribosomal RNA [K01981]
* 141318039: 5S ribosomal RNA [K01981]
* 141318041: 5S ribosomal RNA [K01981]
* 141318042: 5S ribosomal RNA [K01981]
* 141318043: 5S ribosomal RNA [K01981]
* 141318044: 5S ribosomal RNA [K01981]
* 141318045: 5S ribosomal RNA [K01981]
* 141318046: 5S ribosomal RNA [K01981]
* 141318047: 5S ribosomal RNA [K01981]
* 141318048: 5S ribosomal RNA [K01981]
* 141318049: 5S ribosomal RNA [K01981]
* 141318050: 5S ribosomal RNA [K01981]
* 141318051: 5S ribosomal RNA [K01981]
* 141318052: 5S ribosomal RNA [K01981]
* 141318053: 5S ribosomal RNA [K01981]
* 141318054: 5S ribosomal RNA [K01981]
* 141318055: 5S ribosomal RNA [K01981]
* 141318057: 5S ribosomal RNA [K01981]
* 141318058: 5S ribosomal RNA [K01981]
* 141318059: 5S ribosomal RNA [K01981]
* 141318060: 5S ribosomal RNA [K01981]
* 141318061: 5S ribosomal RNA [K01981]
* 141318062: 5S ribosomal RNA [K01981]
* 141318063: 5S ribosomal RNA [K01981]
* 141318064: 5S ribosomal RNA [K01981]
* 141318065: 5S ribosomal RNA [K01981]
* 141318066: 5S ribosomal RNA [K01981]
* 141318067: 5S ribosomal RNA [K01981]

Name of this pathway: Ribosome biogenesis in eukaryotes - Garra rufa (doctor fish)
KEGG pathway grf03008
